Creatine biosynthesis in Camelus dromedarius

Class: Amine and polyamine biosynthesis. Proteins placed by automatic annotation (unreviewed entries).

Sub-pathway: creatine from L-arginine and glycine
Step 1 of 2: glycine amidinotransferase (EC 2.1.4.1). Genes: Cadr_000005403 (A0A5N4E0V3)
  L-arginine + glycine = guanidinoacetate + L-ornithine [RHEA:13201]
  4-aminobutanoate + L-arginine = 4-guanidinobutanoate + L-ornithine [RHEA:75939]
  beta-alanine + L-arginine = 3-guanidinopropanoate + L-ornithine [RHEA:75943]
  taurine + L-arginine = taurocyamine + L-ornithine [RHEA:75947]

Not placed at a step:
Other members. Genes: Cadr_000025079 (A0A5N4CKX1)
